Cell cycle organisation > mitosis and meiosis > chromosome segregation > centromere assembly and maintenance > chromosome passenger complex (CPC) > component INCENP/WYRD
Malus domestica, MapMan bin assignment (PLAZA 5.0)

Identifier: 13.3.2.2.1.2
Parent bin: Cell cycle organisation > mitosis and meiosis > chromosome segregation > centromere assembly and maintenance > chromosome passenger complex (CPC)

Genes assigned to this bin (6):
MD03G1024600 MD00G1168400 MD11G1029700 MD11G1030200 MD00G1168200 MD03G1025800
